Organism: Cucumis sativus L.
Source: MapMan bin assignment (PLAZA 5.0)

Genes assigned to this bin (1):
- CsaV3_1G001480

MapMan bin: Protein homeostasis > proteolysis > metallopeptidase activities > FtsH endopeptidase activities > FtsH mitochondrial protease complexes > FtsH3/10 matrix-AAA protease heterodimers > component prohibitin
Identifier: 19.4.5.8.1.2.2
Parent bin: Protein homeostasis > proteolysis > metallopeptidase activities > FtsH endopeptidase activities > FtsH mitochondrial protease complexes > FtsH3/10 matrix-AAA protease heterodimers
